Organism: Cognatilysobacter lacus. Proteins placed by automatic annotation (unreviewed entries).

Member: long-chain-acyl-CoA dehydrogenase (EC 1.3.8.8); medium-chain acyl-CoA dehydrogenase (EC 1.3.8.7). Genes: FW784_00490 (A0A5D8ZCC3)
  a long-chain 2,3-saturated fatty acyl-CoA + oxidized [electron-transfer flavoprotein] + H(+) = a long-chain (2E)-enoyl-CoA + reduced [electron-transfer flavoprotein] [RHEA:17721]
  a medium-chain 2,3-saturated fatty acyl-CoA + oxidized [electron-transfer flavoprotein] + H(+) = a medium-chain (2E)-enoyl-CoA + reduced [electron-transfer flavoprotein] [RHEA:14477]
Member: 3-hydroxyacyl-CoA dehydrogenase (EC 1.1.1.35). Genes: FW784_01950 (A0A5D8Z9B1)
  a (3S)-3-hydroxyacyl-CoA + NAD(+) = a 3-oxoacyl-CoA + NADH + H(+) [RHEA:22432]

Pathway: fatty acid beta-oxidation (lipid metabolism) in Cognatilysobacter lacus.
